L-valine degradation in Alteromonas profundi

Class: Amino-acid degradation. Proteins placed by automatic annotation (unreviewed entries).

Member: 3-hydroxyisobutyrate dehydrogenase (EC 1.1.1.31). Genes: mmsB (GTH32_16250, A0A7X5LNR9)
  3-hydroxy-2-methylpropanoate + NAD(+) = 2-methyl-3-oxopropanoate + NADH + H(+) [RHEA:17681]
